A KEGG organism pathway
Organism: Desulfosarcina alkanivorans (Prokaryotes > Bacteria > Thermodesulfobacteriota > Desulfosarcina)
Derived from the reference map by orthology, which does not show that the pathway is active here.

Reaction sequence 1
1. D-Fructose 6-phosphate => D-Glucosamine 6-phosphate. L-Glutamine + D-Fructose 6-phosphate <=> L-Glutamate + D-Glucosamine 6-phosphate (R00768, EC 2.6.1.16). Catalysed by glutamine---fructose-6-phosphate transaminase (isomerizing): DSCA_59370.
2. D-Glucosamine 6-phosphate <=> alpha-D-Glucosamine 1-phosphate. alpha-D-Glucosamine 1-phosphate <=> D-Glucosamine 6-phosphate (R02060, EC 5.4.2.10). Catalysed by phosphoglucosamine mutase: glmM (DSCA_09560).
3. alpha-D-Glucosamine 1-phosphate => N-Acetyl-alpha-D-glucosamine 1-phosphate. Acetyl-CoA + alpha-D-Glucosamine 1-phosphate <=> CoA + N-Acetyl-alpha-D-glucosamine 1-phosphate (R05332, EC 2.3.1.157). Catalysed by bifunctional UDP-N-acetylglucosamine pyrophosphorylase / glucosamine-1-phosphate N-acetyltransferase: DSCA_01750, DSCA_09570.
4. N-Acetyl-alpha-D-glucosamine 1-phosphate => UDP-N-acetyl-alpha-D-glucosamine. UTP + N-Acetyl-alpha-D-glucosamine 1-phosphate <=> Diphosphate + UDP-N-acetyl-alpha-D-glucosamine (R00416, EC 2.7.7.23). Catalysed by bifunctional UDP-N-acetylglucosamine pyrophosphorylase / glucosamine-1-phosphate N-acetyltransferase: DSCA_01750, DSCA_09570.
5. UDP-N-acetyl-alpha-D-glucosamine => UDP-N-acetyl-3-(1-carboxyvinyl)-D-glucosamine. Phosphoenolpyruvate + UDP-N-acetyl-alpha-D-glucosamine <=> UDP-N-acetyl-3-(1-carboxyvinyl)-D-glucosamine + Orthophosphate (R00660, EC 2.5.1.7). Catalysed by UDP-N-acetylglucosamine 1-carboxyvinyltransferase: murA (DSCA_58970).
6. UDP-N-acetyl-3-(1-carboxyvinyl)-D-glucosamine => UDP-N-acetylmuramate. UDP-N-acetylmuramate + NAD+ <=> UDP-N-acetyl-3-(1-carboxyvinyl)-D-glucosamine + NADH + H+ (R03191, EC 1.3.1.98). Catalysed by UDP-N-acetylmuramate dehydrogenase: murB (DSCA_49330). Alternatively: UDP-N-acetylmuramate + NADP+ <=> UDP-N-acetyl-3-(1-carboxyvinyl)-D-glucosamine + NADPH + H+ (R03192, EC 1.3.1.98). Catalysed by UDP-N-acetylmuramate dehydrogenase: murB.

Reaction sequence 2
1. UDP-glucose => UDP-glucuronate. UDP-glucose + H2O + 2 NAD+ <=> UDP-glucuronate + 2 NADH + 2 H+ (R00286, EC 1.1.1.22). Catalysed by UDPglucose 6-dehydrogenase: ugd (DSCA_12440).
2. UDP-glucuronate <=> UDP-D-galacturonate (R01385, EC 5.1.3.6). Catalysed by UDP-glucuronate 4-epimerase: uge (DSCA_12500).

Reaction sequence 3 (genes listed for only part of it)
1. alpha-D-Glucose => alpha-D-Glucose 6-phosphate. Reaction R01786 or R02189. No gene is listed for this step.
2. alpha-D-Glucose 6-phosphate <=> D-Glucose 1-phosphate. D-Glucose 1-phosphate <=> alpha-D-Glucose 6-phosphate (R00959, EC 5.4.2.2). Catalysed by phosphoglucomutase: pmm (DSCA_49410).
3. D-Glucose 1-phosphate <=> UDP-glucose. UTP + D-Glucose 1-phosphate <=> Diphosphate + UDP-glucose (R00289, EC 2.7.7.9). Catalysed by UTP--glucose-1-phosphate uridylyltransferase: DSCA_40720.

Further reactions
  UDP-glucuronate => UDP-D-xylose. UDP-glucuronate <=> UDP-D-xylose + CO2 (R01384, EC 4.1.1.35). Catalysed by UDP-glucuronate decarboxylase: DSCA_06410.
  D-Fructose 6-phosphate <=> D-Mannose 6-phosphate. D-Mannose 6-phosphate <=> D-Fructose 6-phosphate (R00772, EC 5.3.1.8). Catalysed by mannose-6-phosphate isomerase: DSCA_07370.
  alpha-D-Galactose 1-phosphate <=> UDP-alpha-D-galactose. UDP-glucose + alpha-D-Galactose 1-phosphate <=> D-Glucose 1-phosphate + UDP-alpha-D-galactose (R00955, EC 2.7.7.12). Catalysed by UDPglucose--hexose-1-phosphate uridylyltransferase: DSCA_13210, DSCA_59720.
  UDP-glucose <=> UDP-alpha-D-galactose (R00291, EC 5.1.3.2). Catalysed by UDP-glucose 4-epimerase: DSCA_06420, DSCA_09610, DSCA_11660, DSCA_64060.
  UDP-N-acetyl-alpha-D-glucosamine <=> UDP-N-acetyl-D-galactosamine (R00418, EC 5.1.3.7). Catalysed by UDP-N-acetylglucosamine/UDP-N-acetyl-alpha-D-glucosaminouronate 4-epimerase: DSCA_64060.
  UDP-N-acetyl-alpha-D-glucosamine <=> UDP-N-acetyl-D-mannosamine (R00420, EC 5.1.3.14). Catalysed by UDP-N-acetylglucosamine 2-epimerase (non-hydrolysing): DSCA_12250.
  Chitobiose => N-Acetyl-D-glucosamine. Chitobiose + H2O <=> 2 N-Acetyl-D-glucosamine (R00022, EC 3.2.1.52). Catalysed by beta-N-acetylhexosaminidase: DSCA_61610.
  alpha-D-Glucose 6-phosphate <=> beta-D-Fructose 6-phosphate (R02740, EC 5.3.1.9). Catalysed by glucose-6-phosphate isomerase: pgi (DSCA_08980).
  alpha-D-Glucose 6-phosphate <=> D-Fructose 6-phosphate (R13199, EC 5.3.1.9). Catalysed by glucose-6-phosphate isomerase: pgi.
  D-Glucose 1-phosphate <=> CDP-glucose. CTP + D-Glucose 1-phosphate <=> Diphosphate + CDP-glucose (R00956, EC 2.7.7.33). Catalysed by glucose-1-phosphate cytidylyltransferase: gcd1 (DSCA_06530).
  D-Mannose => D-Mannose 6-phosphate. Protein N(pi)-phospho-L-histidine + D-Mannose <=> Protein histidine + D-Mannose 6-phosphate (R02630, EC 2.7.1.191). Catalysed by mannose PTS system EIIA component: DSCA_04620.
  GDP-L-fucose <=> GDP-4-dehydro-6-deoxy-D-mannose. GDP-L-fucose + NADP+ <=> GDP-4-dehydro-6-deoxy-D-mannose + NADPH + H+ (R05692, EC 1.1.1.271). Catalysed by GDP-L-fucose synthase: fcl_1 (DSCA_09810), fcl_2 (DSCA_23330).
  D-Fructose => D-Fructose 6-phosphate. ATP + D-Fructose <=> ADP + D-Fructose 6-phosphate (R00760, EC 2.7.1.4). Catalysed by fructokinase: DSCA_04250, DSCA_12950.

Other genes on the map
  DSCA_06450: sialic acid synthase [K01654; EC 2.5.1.56]
  DSCA_14530: UDP-N-acetyl-D-galactosamine dehydrogenase [K02474; EC 1.1.1.136, 1.1.1.-]
  gmd_1 (DSCA_09690): GDP-mannose 4,6-dehydratase [K01711; EC 4.2.1.47]
  gmdA (DSCA_09790): GDP-mannose 4,6-dehydratase [K01711; EC 4.2.1.47]
  gmd_2 (DSCA_23350): GDP-mannose 4,6-dehydratase [K01711; EC 4.2.1.47]
  DSCA_12190: hypothetical protein [K13010; EC 2.6.1.102]
  rfbG (DSCA_06540): CDP-glucose 4,6-dehydratase [K01709; EC 4.2.1.45]
  ddhC (DSCA_06570): lipopolysaccharide biosynthesis protein RfbH [K12452; EC 1.17.1.1]
  DSCA_06670: NAD-dependent epimerase [K12454; EC 5.1.3.10]

Compounds on the reference map, across all species
UDP-glucose; D-Glucose; UDP-N-acetyl-alpha-D-glucosamine; UDP-alpha-D-galactose; D-Fructose 6-phosphate; D-Fructose; GDP-mannose; D-Glucose 1-phosphate; CMP-N-acetylneuraminate; N-Acetyl-D-glucosamine; D-Mannose; UDP-glucuronate; D-Xylose; UDP-D-xylose; D-Glucuronate; UDP-N-acetyl-D-galactosamine; D-Arabinose; L-Arabinose; alpha-D-Glucose; N-Acetylneuraminate; D-Mannose 6-phosphate; GDP-L-fucose; D-Glucosamine; D-Galacturonate; D-Glucosamine 6-phosphate; N-Acetyl-D-glucosamine 6-phosphate; GDP-glucose; alpha-D-Galactose 1-phosphate; Chitin; ADP-glucose; CDP-glucose; UDP-D-galacturonate; D-Mannose 1-phosphate; N-Acetyl-D-mannosamine; alpha-D-Glucose 6-phosphate; Pectin; Chitosan; UDP-L-arabinose; GDP-D-mannuronate; alpha-D-Galactose; Ferricytochrome b5; Ferrocytochrome b5; L-Fucose; UDP-N-acetylmuramate; N-Acetyl-D-galactosamine; UDP-N-acetyl-D-mannosamine; CDP-4-dehydro-6-deoxy-D-glucose; GDP-4-dehydro-6-deoxy-D-mannose; UDP-apiose; Chitobiose; CDP-abequose; UDP-L-rhamnose; GDP-L-galactose; 1,4-beta-D-Xylan; Arabinan; N-Acetylmuramate; GDP-6-deoxy-D-talose; L-Fucose 1-phosphate; GDP-6-deoxy-D-mannose; N-Glycoloyl-neuraminate; CDP-3,6-dideoxy-D-glucose; CDP-3,6-dideoxy-D-mannose; CMP-N-glycoloylneuraminate; UDP-alpha-D-galactofuranose; beta-L-Arabinose 1-phosphate; 1-Phospho-alpha-D-galacturonate; UDP-4-dehydro-6-deoxy-D-glucose; N-Acetyl-D-mannosamine 6-phosphate; CDP-4-dehydro-3,6-dideoxy-D-glucose; N-Acetyl-alpha-D-glucosamine 1-phosphate; UDP-N-acetyl-2-amino-2-deoxy-D-glucuronate; UDP-2-acetamido-4-dehydro-2,6-dideoxyglucose; UDP-2-acetamido-4-amino-2,4,6-trideoxy-alpha-D-glucose; UDP-N-acetyl-3-(1-carboxyvinyl)-D-glucosamine; D-Glucuronate 1-phosphate; D-Glucosaminide; alpha-D-Glucosamine 1-phosphate; UDP-N-acetyl-D-mannosaminouronate; N-Acetylneuraminate 9-phosphate; D-Galactosamine 6-phosphate; UDP-6-sulfoquinovose; UDP-N-acetyl-D-galactosaminuronic acid; GDP-L-gulose; UDP-L-Ara4N; UDP-L-Ara4FN; UDP-L-Ara4O; Undecaprenyl phosphate alpha-L-Ara4FN; Undecaprenyl phosphate alpha-L-Ara4N; alpha-D-Arabinopyranose 1-phosphate; N-Acetylmuramic acid 6-phosphate; GDP-D-arabinopyranose; CDP-4-dehydro-3,6-dideoxy-D-glucose epimer; CDP-ascarylose; UDP-4-keto-rhamnose; N-Acetyl-alpha-D-galactosamine 1-phosphate; UDP-L-arabinofuranose; UDP-2,3-diacetamido-2,3-dideoxy-alpha-D-glucuronate; UDP-2,3-diacetamido-2,3-dideoxy-alpha-D-mannuronate; 1,6-Anhydro-N-acetyl-beta-muramate; UDP-2-acetamido-2,6-dideoxy-beta-L-arabino-hexos-4-ulose; UDP-4-amino-4,6-dideoxy-N-acetyl-beta-L-altrosamine; UDP-2,4-bis(acetamido)-2,4,6-trideoxy-beta-L-altropyranose; 2,4-Bis(acetamido)-2,4,6-trideoxy-beta-L-altropyranose; Pseudaminic acid; CMP-pseudaminic acid; UDP-N,N'-diacetylbacillosamine; UDP-2-acetamido-3-amino-2,3-dideoxy-alpha-D-glucuronate; UDP-2-acetamido-2-deoxy-alpha-D-ribo-hex-3-uluronate; N,N'-Diacetyllegionaminate; CMP-N,N'-diacetyllegionaminate; 2,4-Diacetamido-2,4,6-trideoxy-D-mannopyranose; GDP-4-amino-4,6-dideoxy-alpha-D-mannose; GDP-4-acetamido-4,6-dideoxy-alpha-D-mannose; 3-Deoxy-D-glycero-D-galacto-non-2-ulopyranosonate; N-Acetylmuramic acid alpha-1-phosphate; 3-Deoxy-D-glycero-D-galacto-non-2-ulopyranosonate 9-phosphate; CMP-3-deoxy-D-glycero-D-galacto-non-2-ulopyranosonate; alpha-D-Galactosamine 1-phosphate

The pathway described above: Amino sugar and nucleotide sugar metabolism - Desulfosarcina alkanivorans
KEGG pathway dalk00520
Class: Metabolism > Carbohydrate metabolism

Modules complete in this genome
  UDP-GlcNAc biosynthesis, prokaryotes, Fru-6P => UDP-GlcNAc (M00909)
  UDP-MurNAc biosynthesis, Fru-6P => UDP-MurNAc (M00995)
  UDP-GlcA/GalA biosynthesis, UDP-Glc => UDP-GlcA => UDP-GalA (M00999)

Related pathways
  Glycolysis / Gluconeogenesis; Pentose and glucuronate interconversions; Fructose and mannose metabolism; Galactose metabolism; Ascorbate and aldarate metabolism; Starch and sucrose metabolism; Polyketide sugar unit biosynthesis; Acarbose and validamycin biosynthesis; Lipopolysaccharide biosynthesis; Peptidoglycan biosynthesis
